Coenzyme A biosynthesis in Vibrio ouci

Class: Cofactor biosynthesis. Proteins placed by automatic annotation (unreviewed entries).

Sub-pathway: CoA from (R)-pantothenate
Step 1 of 5: pantothenate kinase (EC 2.7.1.33). Genes: coaA (ELS82_22070, A0A4Y8WAN6)
  (R)-pantothenate + ATP = (R)-4'-phosphopantothenate + ADP + H(+) [RHEA:16373]
Step 3 of 5: phosphopantothenoylcysteine decarboxylase (EC 4.1.1.36); phosphopantothenate--cysteine ligase (CTP) (EC 6.3.2.5). Genes: coaBC (ELS82_03150, A0A4Y8WJG4)
  N-[(R)-4-phosphopantothenoyl]-L-cysteine + H(+) = (R)-4'-phosphopantetheine + CO2 [RHEA:16793]
  (R)-4'-phosphopantothenate + L-cysteine + CTP = N-[(R)-4-phosphopantothenoyl]-L-cysteine + CMP + diphosphate + H(+) [RHEA:19397]
Step 4 of 5: pantetheine-phosphate adenylyltransferase (EC 2.7.7.3). Genes: coaD (ELS82_03235, A0A4Y8WJJ2)
  (R)-4'-phosphopantetheine + ATP + H(+) = 3'-dephospho-CoA + diphosphate [RHEA:19801]
Step 5 of 5: dephospho-CoA kinase (EC 2.7.1.24). Genes: coaE (ELS82_11200, A0A4Y8WFJ3)
  3'-dephospho-CoA + ATP = ADP + CoA + H(+) [RHEA:18245]
